Organism: Halomonas heilongjiangensis. Proteins placed by automatic annotation (unreviewed entries).

Sub-pathway: S-methyl-5-thio-alpha-D-ribose 1-phosphate from S-methyl-5'-thioadenosine (hydrolase route)
Step 1 of 2: adenosylhomocysteine nucleosidase (EC 3.2.2.9); methylthioadenosine nucleosidase (EC 3.2.2.16). Genes: mtnN (C1H66_11180, A0A2N7TMC0)
  S-methyl-5'-thioadenosine + H2O = 5-(methylsulfanyl)-D-ribose + adenine [RHEA:13617]
  S-adenosyl-L-homocysteine + H2O = S-(5-deoxy-D-ribos-5-yl)-L-homocysteine + adenine [RHEA:17805]
  5'-deoxyadenosine + H2O = 5-deoxy-D-ribose + adenine [RHEA:29859]

Pathway: L-methionine biosynthesis via salvage pathway (amino-acid biosynthesis) in Halomonas heilongjiangensis.
